Organism: Cerasibacillus terrae. Proteins placed by automatic annotation (unreviewed entries).

Sub-pathway: FAD from FMN
Step 1 of 1: FAD synthase (EC 2.7.7.2); riboflavin kinase (EC 2.7.1.26). Genes: ribF (FHP05_01520, A0A5C8P3K3)
  FMN + ATP + H(+) = FAD + diphosphate [RHEA:17237]
  riboflavin + ATP = FMN + ADP + H(+) [RHEA:14357]

Pathway: FAD biosynthesis (cofactor biosynthesis) in Cerasibacillus terrae.
